Organism: Punica granatum
Source: MapMan bin assignment (PLAZA 5.0)

Genes assigned to this bin (1):
- PGR102G2877

MapMan bin: Protein translocation > endoplasmic reticulum > co-translational insertion system > SRP (signal recognition particle) receptor complex > component SR-alpha
Identifier: 23.3.1.2.1
Parent bin: Protein translocation > endoplasmic reticulum > co-translational insertion system > SRP (signal recognition particle) receptor complex
